Tyrosine, Tryptophan, and Phenylalanine Metabolism in Marinobacterium rhizophilum DSM 18822
Subsystem of EMBL GEMs Marinobacterium rhizophilum DSM 18822, a genome-scale metabolic model of Marinobacterium rhizophilum DSM 18822. It holds 20 reactions and 31 genes.
The model file names no subsystems; reactions are grouped by the subsystem or pathway that their identifiers have in BiGG, VMH, KEGG or MetaCyc, so a group may be only a fragment of its pathway.

- D-Erythrose 4-phosphate + H2O + Phosphoenolpyruvate → 2-Dehydro-3-deoxy-D-arabino-heptonate 7-phosphate + Phosphate in the cytosol. 3-deoxy-D-arabino-heptulosonate 7-phosphate synthetase (EC 2.5.1.54), encoded by WP_026291697.1 or WP_026291777.1.
- 2-Dehydro-3-deoxy-D-arabino-heptonate 7-phosphate → 3-Dehydroquinate + Phosphate in the cytosol. 3-dehydroquinate synthase (EC 4.2.3.4), encoded by WP_020681978.1.
- 3-Dehydroquinate → 3-Dehydroshikimate + H2O in the cytosol. 3-dehydroquinate dehydratase, irreversible (EC 4.2.1.10), encoded by WP_020682247.1 or WP_020683504.1.
- 3-Dehydroshikimate + H+ + Nicotinamide adenine dinucleotide phosphate - reduced ⇌ Nicotinamide adenine dinucleotide phosphate + Shikimate in the cytosol. Shikimate dehydrogenase (EC 1.1.1.282), encoded by WP_020680654.1 or WP_020683508.1 or WP_026291410.1.
- ATP + Shikimate → ADP + H+ + Shikimate 5-phosphate in the cytosol. Shikimate kinase (EC 2.7.1.71), encoded by WP_020681979.1.
- Phosphoenolpyruvate + Shikimate 5-phosphate ⇌ 5-O-(1-Carboxyvinyl)-3-phosphoshikimate + Phosphate in the cytosol. 3-phosphoshikimate 1-carboxyvinyltransferase (EC 2.5.1.19), encoded by WP_020681635.1 or WP_020683439.1.
- 5-O-(1-Carboxyvinyl)-3-phosphoshikimate → Chorismate + Phosphate in the cytosol. Chorismate synthase (EC 4.2.3.5), encoded by WP_020680380.1.
- Chorismate + L-Glutamine → Anthranilate + L-Glutamate + H+ + Pyruvate in the cytosol. Anthranilate synthase (EC 4.1.3.27), encoded by WP_020682381.1 or WP_020682382.1 or WP_083928488.1 or (WP_020682381.1 and WP_020682382.1).
- Anthranilate + 5-Phospho-alpha-D-ribose 1-diphosphate → Diphosphate + N-(5-Phospho-D-ribosyl)anthranilate in the cytosol. Anthranilate phosphoribosyltransferase (EC 2.4.2.18), encoded by WP_020679785.1 or WP_020681679.1 or WP_020682381.1 or WP_020682382.1.
- N-(5-Phospho-D-ribosyl)anthranilate → 1-(2-Carboxyphenylamino)-1-deoxy-D-ribulose 5-phosphate in the cytosol. Phosphoribosylanthranilate isomerase (irreversible) (EC 5.3.1.24), encoded by WP_083928357.1.
- 1-(2-Carboxyphenylamino)-1-deoxy-D-ribulose 5-phosphate + H+ → C'-(3-Indolyl)-glycerol 3-phosphate + CO2 + H2O in the cytosol. Indole-3-glycerol-phosphate synthase (EC 4.1.1.48), encoded by WP_020681678.1.
- C'-(3-Indolyl)-glycerol 3-phosphate + L-Serine → Glyceraldehyde 3-phosphate + H2O + L-Tryptophan in the cytosol. Tryptophan synthase (indoleglycerol phosphate) (EC 4.2.1.20), encoded by WP_020680113.1 or (WP_020680113.1 and WP_020680114.1) or (WP_020680397.1 and WP_040879464.1).
- C'-(3-Indolyl)-glycerol 3-phosphate → Glyceraldehyde 3-phosphate + Indole in the cytosol. Tryptophan synthase (indoleglycerol phosphate) (EC 4.2.1.20), encoded by WP_020680114.1 or WP_020680397.1.
- Indole + L-Serine → H2O + L-Tryptophan in the cytosol. Tryptophan synthase (indole) (EC 4.2.1.20), encoded by WP_020680113.1 or WP_020683216.1 or WP_040879464.1.
- 2-Oxoglutarate + L-Phenylalanine ⇌ L-Glutamate + Phenylpyruvate in the cytosol. Phenylalanine transaminase (EC 2.6.1.9), encoded by WP_020679845.1 or WP_020681080.1 or WP_020681636.1 or WP_020682530.1 or WP_026291982.1.
- 2-Oxoglutarate + L-Tyrosine ⇌ 3-(4-Hydroxyphenyl)pyruvate + L-Glutamate in the cytosol. Tyrosine transaminase (EC 2.6.1.1, 2.6.1.5, 2.6.1.57), encoded by WP_020679845.1 or WP_020681080.1 or WP_020681636.1 or WP_020682530.1 or WP_026291982.1.
- Chorismate → Prephenate in the cytosol. Chorismate mutase (EC 5.4.99.5), encoded by WP_020681637.1.
- Nicotinamide adenine dinucleotide + Prephenate → 3-(4-Hydroxyphenyl)pyruvate + CO2 + Nicotinamide adenine dinucleotide - reduced in the cytosol. Prephenate dehydrogenase (EC 1.3.1.12), encoded by WP_020681635.1.
- H+ + Prephenate → CO2 + H2O + Phenylpyruvate in the cytosol. Prephenate dehydratase (EC 4.2.1.91), encoded by WP_020680271.1 or WP_020681637.1.
- Nicotinamide adenine dinucleotide + Quinate ⇌ 3-Dehydroquinate + 2 H+ + Nicotinamide adenine dinucleotide - reduced in the cytosol. Quinate dehydrogenase (EC 1.1.1.282), encoded by WP_020683508.1.

Genes: WP_020679785.1, WP_020681679.1, WP_020682381.1, WP_020682382.1, WP_083928488.1, WP_020681637.1, WP_020680380.1, WP_026291697.1, WP_026291777.1, WP_020681978.1, WP_020682247.1, WP_020683504.1, WP_020681678.1, WP_020679845.1, WP_020681080.1, WP_020681636.1, WP_020682530.1, WP_026291982.1, WP_020681635.1, WP_020680271.1, WP_083928357.1, WP_020683439.1, WP_020683508.1, WP_020680654.1, WP_026291410.1, WP_020681979.1, WP_020680113.1, WP_020680114.1, WP_020680397.1, WP_040879464.1, WP_020683216.1